Organism: Brugia malayi. Proteins placed by automatic annotation (unreviewed entries).

Sub-pathway: isopentenyl diphosphate from (R)-mevalonate
Step 1 of 3: mevalonate kinase (EC 2.7.1.36). Genes: Bma-mvk-1 (A0A1P6C926), Bm1_46240 (A0A5S6PSW6)
  (R)-mevalonate + ATP = (R)-5-phosphomevalonate + ADP + H(+) [RHEA:17065]

Not placed at a step:
Other members. Genes: Bm17214 (Bm3767, A0A158PV29), bma-mvk-1 (Bm6529, A0A158Q108), Bm1_46240 (A0A1P6C986), A0A4E9FN59

Pathway: isopentenyl diphosphate biosynthesis via mevalonate pathway (isoprenoid biosynthesis) in Brugia malayi.
